Degradation of flavonoids - Paucibacter sediminis
KEGG pathway pais00946
Organism: Paucibacter sediminis (Prokaryotes > Bacteria > Betaproteobacteria > Roseateles)
Genes are placed on KEGG's reference pathway by orthology. The organism may not use every step.
Only part of this genome's gene assignments is listed here.
Class: Metabolism > Biosynthesis of other secondary metabolites

Flavonoids are polyphenolic compounds with the C6-C3-C6 skeleton structure. Natural flavonoids, including their O-glycoside and C-glycoside forms, are synthesized as plant secondary metabolites and thus ubiquitously found in foods of plant origin. Because of the potential health benefits of dietary flavonoids, there has been much interest in characterizing the involvement of gut microbiome and identifying key metabolites and their interactions. For example, equol metabolized from soy products is known to have estrogenic activity.

Reactions
* Daidzin => Daidzein. Daidzin + H2O <=> Daidzein + beta-D-Glucose (R13051, EC 3.2.1.21). Catalysed by beta-glucosidase: PFX98_11590.
* Genistin => Genistein. Genistin + H2O <=> Genistein + beta-D-Glucose (R13052, EC 3.2.1.21). Catalysed by beta-glucosidase: PFX98_11590.
* Isoquercitrin => Quercetin. Isoquercitrin + H2O <=> Quercetin + beta-D-Glucose (R13065, EC 3.2.1.21). Catalysed by beta-glucosidase: PFX98_11590.
* Naringenin 7-O-beta-D-glucoside => Naringenin. Naringenin 7-O-beta-D-glucoside + H2O <=> Naringenin + beta-D-Glucose (R13081, EC 3.2.1.21). Catalysed by beta-glucosidase: PFX98_11590.
